A KEGG organism pathway
Organism: Pyrobaculum neutrophilum (Prokaryotes > Archaea > Thermoproteota > Pyrobaculum)
The steps and any description are KEGG's general ones. This genome's genes are matched to them by orthology.

Reactions
Acetyl-CoA <=> Acetoacetyl-CoA. 2 Acetyl-CoA <=> CoA + Acetoacetyl-CoA (R00238, EC 2.3.1.9). Catalysed by acetyl-CoA C-acetyltransferase: Tneu_0249, Tneu_1358.
Acetyl-CoA + Acetoacetyl-CoA => (S)-3-Hydroxy-3-methylglutaryl-CoA. (S)-3-Hydroxy-3-methylglutaryl-CoA + CoA <=> Acetyl-CoA + H2O + Acetoacetyl-CoA (R01978, EC 2.3.3.10). Catalysed by hydroxymethylglutaryl-CoA synthase: Tneu_1356.
(S)-3-Hydroxyisobutyrate <=> (S)-Methylmalonate semialdehyde. (S)-3-Hydroxyisobutyrate + NAD+ <=> (S)-Methylmalonate semialdehyde + NADH + H+ (R05066, EC 1.1.1.31). Catalysed by 3-hydroxyisobutyrate dehydrogenase: Tneu_1750.

Other genes on the map
Tneu_0210: 6-phosphogluconate dehydrogenase NAD-binding

This pathway is Valine, leucine and isoleucine degradation - Pyrobaculum neutrophilum.
KEGG pathway tne00280
Class: Metabolism > Amino acid metabolism
